Organism: Mangrovibacterium marinum. Proteins placed by automatic annotation (unreviewed entries).

Sub-pathway: L-homocysteine from S-adenosyl-L-homocysteine
Step 1 of 1: adenosylhomocysteinase (EC 3.13.2.1). Genes: ahcY (C8N47_12035, A0A2T5BYJ0)
  S-adenosyl-L-homocysteine + H2O = L-homocysteine + adenosine [RHEA:21708]

Pathway: L-homocysteine biosynthesis (amino-acid biosynthesis) in Mangrovibacterium marinum.
